A KEGG organism pathway
Organism: Aureibacter tunicatorum (Prokaryotes > Bacteria > Bacteroidota > Aureibacter)
Genes are placed on KEGG's reference pathway by orthology. The organism may not use every step.

## Reaction sequence 1
Step 1: D-Fructose 6-phosphate + D-Glyceraldehyde 3-phosphate <=> D-Erythrose 4-phosphate + D-Xylulose 5-phosphate (R01067, EC 2.2.1.1). Catalysed by transketolase: AUTU_25160.
Step 2: D-Erythrose 4-phosphate + D-Fructose 6-phosphate <=> Sedoheptulose 7-phosphate + D-Glyceraldehyde 3-phosphate. Sedoheptulose 7-phosphate + D-Glyceraldehyde 3-phosphate <=> D-Erythrose 4-phosphate + D-Fructose 6-phosphate (R08575, EC 2.2.1.2). Catalysed by transaldolase: tal (AUTU_32470).
Step 3: Sedoheptulose 7-phosphate + D-Glyceraldehyde 3-phosphate <=> D-Ribose 5-phosphate + D-Xylulose 5-phosphate (R01641, EC 2.2.1.1). Catalysed by transketolase: AUTU_25160.
Step 4: D-Xylulose 5-phosphate <=> D-Ribulose 5-phosphate. D-Ribulose 5-phosphate <=> D-Xylulose 5-phosphate (R01529, EC 5.1.3.1). Catalysed by ribulose-phosphate 3-epimerase: rpe (AUTU_20970).
Step 5: D-Ribulose 5-phosphate <=> D-Ribose 5-phosphate. D-Ribose 5-phosphate <=> D-Ribulose 5-phosphate (R01056, EC 5.3.1.6). Catalysed by ribose 5-phosphate isomerase B: rpiB (AUTU_02030).

## Reaction sequence 2 (genes listed for only part of it)
Step 1: beta-D-Glucose 6-phosphate => D-Glucono-1,5-lactone 6-phosphate. Reaction R02736 or R10907. No gene is listed for this step.
Step 2: D-Glucono-1,5-lactone 6-phosphate => 6-Phospho-D-gluconate. Reaction R02035. No gene is listed for this step.
Step 3: 6-Phospho-D-gluconate => D-Ribulose 5-phosphate. Reaction R01528 or R10221. No gene is listed for this step.
Step 4: D-Ribulose 5-phosphate <=> D-Xylulose 5-phosphate. Reaction R01529 (rpe), as in step 4 of reaction sequence 1.
Step 5: From the product of step 3: D-Ribulose 5-phosphate <=> D-Ribose 5-phosphate. Reaction R01056 (rpiB), as in step 5 of reaction sequence 1.
Step 6: D-Ribose 5-phosphate + D-Xylulose 5-phosphate <=> Sedoheptulose 7-phosphate + D-Glyceraldehyde 3-phosphate. Reaction R01641 (AUTU_25160), as in step 3 of reaction sequence 1.
Step 7: Sedoheptulose 7-phosphate + D-Glyceraldehyde 3-phosphate <=> D-Erythrose 4-phosphate + D-Fructose 6-phosphate. Reaction R08575 (tal), as in step 2 of reaction sequence 1.
Step 8: D-Erythrose 4-phosphate + D-Xylulose 5-phosphate <=> D-Fructose 6-phosphate + D-Glyceraldehyde 3-phosphate. Reaction R01067 (AUTU_25160), as in step 1 of reaction sequence 1.
Step 9: D-Fructose 6-phosphate <=> alpha-D-Glucose 6-phosphate. alpha-D-Glucose 6-phosphate <=> D-Fructose 6-phosphate (R13199, EC 5.3.1.9). Catalysed by glucose-6-phosphate isomerase: pgi (AUTU_15420).
Step 10: alpha-D-Glucose 6-phosphate <=> beta-D-Glucose 6-phosphate (R02739, EC 5.3.1.9). Catalysed by glucose-6-phosphate isomerase: pgi.

## Reaction sequence 3 (genes listed for only part of it)
Step 1: D-Ribulose 5-phosphate + Formaldehyde <=> D-arabino-Hex-3-ulose 6-phosphate. Reaction R05338. No gene is listed for this step.
Step 2: D-arabino-Hex-3-ulose 6-phosphate <=> D-Fructose 6-phosphate. Reaction R05339. No gene is listed for this step.
Step 3: D-Fructose 6-phosphate => D-Fructose 1,6-bisphosphate. ATP + D-Fructose 6-phosphate <=> ADP + D-Fructose 1,6-bisphosphate (R00756, EC 2.7.1.11). Catalysed by 6-phosphofructokinase 1: pfkA2 (AUTU_18520); ATP-dependent phosphofructokinase / diphosphate-dependent phosphofructokinase: pfp (AUTU_18020).
Step 4: D-Fructose 1,6-bisphosphate <=> D-Glyceraldehyde 3-phosphate. D-Fructose 1,6-bisphosphate <=> Glycerone phosphate + D-Glyceraldehyde 3-phosphate (R01068, EC 4.1.2.13). Catalysed by fructose-bisphosphate aldolase, class II: AUTU_15460.

## Further reactions
- 2-Dehydro-3-deoxy-6-phospho-D-gluconate <=> D-Glyceraldehyde 3-phosphate + Pyruvate (R05605, EC 4.1.2.14). Catalysed by 2-dehydro-3-deoxyphosphogluconate aldolase / (4S)-4-hydroxy-2-oxoglutarate aldolase: AUTU_22880.
- D-Ribose 5-phosphate <=> 5-Phospho-alpha-D-ribose 1-diphosphate. ATP + D-Ribose 5-phosphate <=> AMP + 5-Phospho-alpha-D-ribose 1-diphosphate (R01049, EC 2.7.6.1). Catalysed by ribose-phosphate pyrophosphokinase: nadR (AUTU_01170), prsA (AUTU_08050).
- 2-Dehydro-3-deoxy-D-gluconate => 2-Dehydro-3-deoxy-6-phospho-D-gluconate. ATP + 2-Dehydro-3-deoxy-D-gluconate <=> ADP + 2-Dehydro-3-deoxy-6-phospho-D-gluconate (R01541, EC 2.7.1.45). Catalysed by 2-dehydro-3-deoxygluconokinase: AUTU_22860.
- D-Fructose 6-phosphate <=> D-Fructose 1,6-bisphosphate. Diphosphate + D-Fructose 6-phosphate <=> Orthophosphate + D-Fructose 1,6-bisphosphate (R00764, EC 2.7.1.90). Catalysed by ATP-dependent phosphofructokinase / diphosphate-dependent phosphofructokinase: pfp.
- D-Fructose 1,6-bisphosphate => D-Fructose 6-phosphate. D-Fructose 1,6-bisphosphate + H2O <=> D-Fructose 6-phosphate + Orthophosphate (R00762, EC 3.1.3.11). Catalysed by fructose-1,6-bisphosphatase I: fbp (AUTU_12990).
- alpha-D-Glucose 6-phosphate <=> beta-D-Fructose 6-phosphate (R02740, EC 5.3.1.9). Catalysed by glucose-6-phosphate isomerase: pgi.
- alpha-D-Ribose 1-phosphate <=> D-Ribose 5-phosphate (R01057, EC 5.4.2.2, 5.4.2.7). Catalysed by phosphoglucomutase: AUTU_15190; phosphopentomutase: AUTU_47400.
- beta-D-Glucose <=> D-Glucono-1,5-lactone. beta-D-Glucose + NAD+ <=> D-Glucono-1,5-lactone + NADH + H+ (R01520, EC 1.1.1.47). Catalysed by glucose 1-dehydrogenase: AUTU_16940.
- beta-D-Glucose <=> D-Glucono-1,5-lactone. beta-D-Glucose + NADP+ <=> D-Glucono-1,5-lactone + NADPH + H+ (R01521, EC 1.1.1.47). Catalysed by glucose 1-dehydrogenase: AUTU_16940.
- 2-Deoxy-D-ribose 1-phosphate <=> 2-Deoxy-D-ribose 5-phosphate (R02749, EC 5.4.2.7). Catalysed by phosphopentomutase: AUTU_47400.
- 2-Deoxy-D-ribose 5-phosphate <=> D-Glyceraldehyde 3-phosphate. 2-Deoxy-D-ribose 5-phosphate <=> D-Glyceraldehyde 3-phosphate + Acetaldehyde (R01066, EC 4.1.2.4). Catalysed by deoxyribose-phosphate aldolase: deoC (AUTU_47390).

Name of this pathway: Pentose phosphate pathway - Aureibacter tunicatorum
KEGG pathway atk00030
Class: Metabolism > Carbohydrate metabolism

## Modules complete in this genome
- PRPP biosynthesis, ribose-5P => PRPP (M00005)
- Pentose phosphate pathway, non-oxidative phase, fructose-6P => ribose-5P (M00007)
